One subsystem of EMBL GEMs Streptomyces tsukubensis F601, a genome-scale metabolic model of Streptomyces tsukubensis F601: 6 reactions and 1 gene.
The model file names no subsystems; reactions are grouped by the subsystem or pathway that their identifiers have in BiGG, VMH, KEGG or MetaCyc, so a group may be only a fragment of its pathway.

1. 3 Hydroxyacyl ACPCoA Transacylase
   (R)-3-Hydroxydodecanoyl-[acyl-carrier protein] + Coenzyme A <=> Acyl carrier protein + (R)-3-Hydroxydodecanoyl-CoA  (cytosol)

2. 3 Hydroxyacyl ACPCoA Transacylase
   (R)-3-Hydroxytetradecanoyl-[acyl-carrier protein] + Coenzyme A <=> Acyl carrier protein + (R)-3-hydroxytetradecanoyl-coa  (cytosol)

3. 3 Hydroxyacyl ACPCoA Transacylase
   (R)-3-Hydroxyoctanoyl-[acyl-carrier protein] + Coenzyme A <=> Acyl carrier protein + (R)-Hydroxyoctanoyl-CoA  (cytosol)

4. 3R  3 Hydroxyacyl CoANADP oxidoreductase, EC 1.1.1.36
   3-Oxooctanoyl-CoA + H+ + Nicotinamide adenine dinucleotide phosphate - reduced <=> Nicotinamide adenine dinucleotide phosphate + (R)-Hydroxyoctanoyl-CoA  (cytosol)
   Genes: WP_077963668.1

5. 3R  3 Hydroxyacyl CoANADP oxidoreductase, EC 1.1.1.36
   3-Oxotetradecanoyl-CoA + H+ + Nicotinamide adenine dinucleotide phosphate - reduced <=> Nicotinamide adenine dinucleotide phosphate + (R)-3-hydroxytetradecanoyl-coa  (cytosol)
   Genes: WP_077963668.1

6. R  Hydroxyacyl CoANADP oxidoreductase
   3-Oxododecanoyl-CoA + H+ + Nicotinamide adenine dinucleotide phosphate - reduced <=> Nicotinamide adenine dinucleotide phosphate + (R)-3-Hydroxydodecanoyl-CoA  (cytosol)
   Genes: WP_077963668.1

Subsystem: PHAs Metabolism